A KEGG organism pathway
Organism: Simiaoa sunii (Prokaryotes > Bacteria > Clostridia > Simiaoa)
Derived from the reference map by orthology, which does not show that the pathway is active here.

[Genes]
- H9Q77_02360: DNA polymerase III subunit alpha [K02337; EC 2.7.7.7]
- H9Q77_09580: PolC-type DNA polymerase III [K03763; EC 2.7.7.7]
- dnaX (H9Q77_14995): DNA polymerase III subunit gamma/tau [K02343; EC 2.7.7.7]
- H9Q77_00910: DNA polymerase III subunit delta [K02341; EC 2.7.7.7]
- holA (H9Q77_11035): DNA polymerase III subunit delta [K02340; EC 2.7.7.7]
- H9Q77_00010: DNA polymerase III subunit beta [K02338; EC 2.7.7.7]
- dnaB (H9Q77_01650): replicative DNA helicase [K02314; EC 5.6.2.3]
- H9Q77_05850: DNA primase [K02316; EC 2.7.7.101]
- H9Q77_01625: single-stranded DNA-binding protein [K03111]
- H9Q77_07250: ribonuclease HII [K03470; EC 3.1.26.4]
- polA (H9Q77_07015): DNA polymerase I [K02335; EC 2.7.7.7]
- ligA (H9Q77_08905): NAD-dependent DNA ligase LigA [K01972; EC 6.5.1.2]

Name of this pathway: DNA replication - Simiaoa sunii
KEGG pathway ssun03030
Class: Genetic Information Processing > Replication and repair
